Organism: Planifilum fulgidum. Proteins placed by automatic annotation (unreviewed entries).

Sub-pathway: CO(2) and NH(3) from carbamoyl phosphate
Step 1 of 1: carbamate kinase (EC 2.7.2.2). Genes: SAMN04488025_10667 (A0A1I2M236)
  hydrogencarbonate + NH4(+) + ATP = carbamoyl phosphate + ADP + H2O + H(+) [RHEA:10152]

Pathway: carbamoyl phosphate degradation (metabolic intermediate metabolism) in Planifilum fulgidum.
